Organism: Bifidobacterium margollesii. Proteins placed by automatic annotation (unreviewed entries).

Sub-pathway: XMP from IMP
Step 1 of 1: IMP dehydrogenase (EC 1.1.1.205). Genes: guaB (Uis1B_0631, A0A2N5JBA7)
  IMP + NAD(+) + H2O = XMP + NADH + H(+) [RHEA:11708]

Pathway: XMP biosynthesis via de novo pathway (purine metabolism) in Bifidobacterium margollesii.
